Pathway: Nicotinate and nicotinamide metabolism - Lactococcus formosensis
KEGG pathway lfo00760
Organism: Lactococcus formosensis (Prokaryotes > Bacteria > Bacilli > Lactococcus)
Genes are placed on KEGG's reference pathway by orthology. The organism may not use every step.
Only part of this genome's gene assignments is listed here.
Class: Metabolism > Metabolism of cofactors and vitamins

Reactions
  Nicotinate D-ribonucleotide <=> Deamino-NAD+. ATP + Nicotinate D-ribonucleotide <=> Diphosphate + Deamino-NAD+ (R03005, EC 2.7.7.1, 2.7.7.18). Catalysed by nicotinate-nucleotide adenylyltransferase: LMK00_04940, LMK00_10815; HTH-type transcriptional regulator, transcriptional repressor of NAD biosynthesis genes: LMK00_09915.
  Deamino-NAD+ => NAD+. ATP + Deamino-NAD+ + Ammonia <=> AMP + Diphosphate + NAD+ (R00189, EC 6.3.1.5). Catalysed by NAD+ synthase: nadE (LMK00_04960).
  Nicotinate D-ribonucleotide <=> Nicotinate. Nicotinate D-ribonucleotide + Diphosphate + ADP + Orthophosphate <=> Nicotinate + 5-Phospho-alpha-D-ribose 1-diphosphate + ATP + H2O + H+ (R01724, EC 6.3.4.21). Catalysed by nicotinate phosphoribosyltransferase: LMK00_04950.
  Nicotinate D-ribonucleoside <=> Nicotinate. Nicotinate D-ribonucleoside + Orthophosphate <=> Nicotinate + alpha-D-Ribose 1-phosphate + H+ (R02295, EC 2.4.2.1). Catalysed by purine-nucleoside phosphorylase: LMK00_03605; purine-nucleoside phosphorylase: deoD (LMK00_03610).
  Nicotinamide D-ribonucleotide <=> NAD+. ATP + Nicotinamide D-ribonucleotide <=> Diphosphate + NAD+ (R00137, EC 2.7.7.1, 2.7.7.18). Catalysed by nicotinate-nucleotide adenylyltransferase: LMK00_04940, LMK00_10815; HTH-type transcriptional regulator, transcriptional repressor of NAD biosynthesis genes: LMK00_09915.
  NAD+ => NADP+. ATP + NAD+ <=> ADP + NADP+ (R00104, EC 2.7.1.23). Catalysed by NAD+ kinase: LMK00_01195.
  Nicotinamide-beta-riboside <=> Nicotinamide. Nicotinamide-beta-riboside + Orthophosphate <=> Nicotinamide + alpha-D-Ribose 1-phosphate (R02294, EC 2.4.2.1). Catalysed by purine-nucleoside phosphorylase: LMK00_03605; purine-nucleoside phosphorylase: deoD.
  Nicotinamide-beta-riboside => Nicotinamide D-ribonucleotide. ATP + Nicotinamide-beta-riboside <=> ADP + Nicotinamide D-ribonucleotide (R02324, EC 2.7.1.22). Catalysed by HTH-type transcriptional regulator, transcriptional repressor of NAD biosynthesis genes: LMK00_09915.
